Riboflavin biosynthesis in Mesorhizobium helmanticense

Class: Cofactor biosynthesis. Proteins placed by automatic annotation (unreviewed entries).

Sub-pathway: 2-hydroxy-3-oxobutyl phosphate from D-ribulose 5-phosphate
Step 1 of 1: 3,4-dihydroxy-2-butanone-4-phosphate synthase (EC 4.1.99.12). Genes: ribB (C9427_15780, A0A2T4IV98)
  D-ribulose 5-phosphate = (2S)-2-hydroxy-3-oxobutyl phosphate + formate + H(+) [RHEA:18457]

Sub-pathway: 5-amino-6-(D-ribitylamino)uracil from GTP
Step 2 of 4: diaminohydroxyphosphoribosylaminopyrimidine deaminase (EC 3.5.4.26); 5-amino-6-(5-phosphoribosylamino)uracil reductase (EC 1.1.1.193). Genes: ribD (C9427_00895, A0A2T4J2U6)
  2,5-diamino-6-hydroxy-4-(5-phosphoribosylamino)-pyrimidine + H2O + H(+) = 5-amino-6-(5-phospho-D-ribosylamino)uracil + NH4(+) [RHEA:21868]
  5-amino-6-(5-phospho-D-ribitylamino)uracil + NADP(+) = 5-amino-6-(5-phospho-D-ribosylamino)uracil + NADPH + H(+) [RHEA:17845]

Sub-pathway: riboflavin from 2-hydroxy-3-oxobutyl phosphate and 5-amino-6-(D-ribitylamino)uracil
Step 1 of 2: 6,7-dimethyl-8-ribityllumazine synthase (EC 2.5.1.78). Genes: ribH (C9427_09110, A0A2T4IYT4), ribH (C9427_00910, A0A2T4J2S1)
  (2S)-2-hydroxy-3-oxobutyl phosphate + 5-amino-6-(D-ribitylamino)uracil = 6,7-dimethyl-8-(1-D-ribityl)lumazine + phosphate + 2 H2O + H(+) [RHEA:26152]
